Organism: Motacilla alba. Proteins placed by automatic annotation (unreviewed entries).

Other members. Genes: Cyp17a1 (MOTALB_R08950, A0A7K5CCF4)

Pathway: steroid biosynthesis (lipid metabolism) in Motacilla alba.
